Organism: Chelatococcus caeni. Proteins placed by automatic annotation (unreviewed entries).

Member: molybdopterin synthase (EC 2.8.1.12). Genes: GGR16_003100 (A0A840C564)
  2 [molybdopterin-synthase sulfur-carrier protein]-C-terminal-Gly-aminoethanethioate + cyclic pyranopterin phosphate + H2O = molybdopterin + 2 [molybdopterin-synthase sulfur-carrier protein]-C-terminal Gly-Gly + 2 H(+) [RHEA:26333]
Member: molybdopterin molybdotransferase (EC 2.10.1.1). Genes: GGR16_000620 (A0A840BS63), GGR16_001166 (A0A840BT39)
  adenylyl-molybdopterin + molybdate = Mo-molybdopterin + AMP + H(+) [RHEA:35047]
Member: GTP 3',8-cyclase (EC 4.1.99.22). Genes: moaA (GGR16_000534, A0A840BVM4)
  GTP + AH2 + S-adenosyl-L-methionine = (8S)-3',8-cyclo-7,8-dihydroguanosine 5'-triphosphate + 5'-deoxyadenosine + L-methionine + A + H(+) [RHEA:49576]
Member: cyclic pyranopterin monophosphate synthase (EC 4.6.1.17). Genes: moaC (GGR16_001167, A0A840BRV6)
  (8S)-3',8-cyclo-7,8-dihydroguanosine 5'-triphosphate = cyclic pyranopterin phosphate + diphosphate [RHEA:49580]
Other members. Genes: GGR16_000305 (A0A840BVA8), GGR16_002795 (A0A840BW82)

Pathway: molybdopterin biosynthesis (cofactor biosynthesis) in Chelatococcus caeni.
